Cyanoamino acid metabolism - Escherichia sp. E4742
KEGG pathway esz00460
Organism: Escherichia sp. E4742 (Prokaryotes > Bacteria > Enterobacteria > Escherichia)
Derived from the reference map by orthology, which does not show that the pathway is active here.
Class: Metabolism > Metabolism of other amino acids

[Reactions]
- L-Aspartate => L-Asparagine. ATP + L-Aspartate + Ammonia <=> AMP + Diphosphate + L-Asparagine (R00483, EC 6.3.1.1). Catalysed by aspartate--ammonia ligase: asnA (FEM44_09955).
- L-Asparagine => L-Aspartate. L-Asparagine + H2O <=> L-Aspartate + Ammonia (R00485, EC 3.5.1.1). Catalysed by L-asparaginase: ansB (FEM44_04685), ansA (FEM44_23765); L-asparaginase / beta-aspartyl-peptidase: iaaA (FEM44_18655).
- 3-Cyano-L-alanine => gamma-Glutamyl-beta-cyanoalanine. 3-Cyano-L-alanine + L-Glutamate <=> gamma-Glutamyl-beta-cyanoalanine + H2O (R03970, EC 2.3.2.2). Catalysed by gamma-glutamyltranspeptidase / glutathione hydrolase: FEM44_08200.
- 3-Aminopropiononitrile => gamma-Glutamyl-beta-aminopropiononitrile. 3-Aminopropiononitrile + L-Glutamate <=> gamma-Glutamyl-beta-aminopropiononitrile + H2O (R03971, EC 2.3.2.2). Catalysed by gamma-glutamyltranspeptidase / glutathione hydrolase: FEM44_08200.
- Dhurrin => (S)-4-Hydroxymandelonitrile. Dhurrin + H2O <=> (S)-4-Hydroxymandelonitrile + beta-D-Glucose (R10035, EC 3.2.1.21). Catalysed by beta-glucosidase: bglX (FEM44_00885).
- Glycine <=> L-Serine. 5,10-Methylenetetrahydrofolate + Glycine + H2O <=> Tetrahydrofolate + L-Serine (R00945, EC 2.1.2.1). Catalysed by glycine hydroxymethyltransferase: FEM44_02745.
- Prunasin => Mandelonitrile. Prunasin + H2O <=> Mandelonitrile + D-Glucose (R02558, EC 3.2.1.21). Catalysed by beta-glucosidase: bglX.
- Amygdalin => Prunasin. Prunasin + D-Glucose <=> Amygdalin + H2O (R02985, EC 3.2.1.21). Catalysed by beta-glucosidase: bglX.
- Lotaustralin => (2R)-2-Hydroxy-2-methylbutanenitrile. Lotaustralin + H2O <=> (2R)-2-Hydroxy-2-methylbutanenitrile + beta-D-Glucose (R10039, EC 3.2.1.21). Catalysed by beta-glucosidase: bglX.
- Linamarin => Acetone cyanohydrin. Linamarin + H2O <=> Acetone cyanohydrin + beta-D-Glucose (R10040, EC 3.2.1.21). Catalysed by beta-glucosidase: bglX.
